Pathway: Terpenoid backbone biosynthesis - Janibacter melonis
KEGG pathway jme00900
Organism: Janibacter melonis (Prokaryotes > Bacteria > Actinomycetota > Janibacter)
Derived from the reference map by orthology, which does not show that the pathway is active here.
Class: Metabolism > Metabolism of terpenoids and polyketides

Terpenoids, also known as isoprenoids, are a large class of natural products consisting of isoprene (C5) units. There are two biosynthetic pathways, the mevalonate pathway and the non-mevalonate pathway or the MEP/DOXP pathway, for the terpenoid building blocks: isopentenyl diphosphate (IPP) and dimethylallyl diphosphate (DMAPP). The action of prenyltransferases then generates higher-order building blocks: geranyl diphosphate (GPP), farsenyl diphosphate (FPP), and geranylgeranyl diphosphate (GGPP), which are the precursors of monoterpenoids (C10), sesquiterpenoids (C15), and diterpenoids (C20), respectively. Condensation of these building blocks gives rise to the precursors of sterols (C30) and carotenoids (C40). The MEP/DOXP pathway is absent in higher animals and fungi, but in green plants the MEP/DOXP and mevalonate pathways co-exist in separate cellular compartments. The MEP/DOXP pathway, operating in the plastids, is responsible for the formation of essential oil monoterpenes and linalyl acetate, some sesquiterpenes, diterpenes, and carotenoids and phytol. The mevalonate pathway, operating in the cytosol, gives rise to triterpenes, sterols, and most sesquiterpenes.

## C5 isoprenoid biosynthesis, non-mevalonate pathway (module M00096, complete in this genome)
Step 1: D-Glyceraldehyde 3-phosphate + Pyruvate <=> 1-Deoxy-D-xylulose 5-phosphate. Pyruvate + D-Glyceraldehyde 3-phosphate <=> 1-Deoxy-D-xylulose 5-phosphate + CO2 (R05636, EC 2.2.1.7). Catalysed by 1-deoxy-D-xylulose-5-phosphate synthase: dxs (EEW87_008280).
Step 2: 1-Deoxy-D-xylulose 5-phosphate => 2-C-Methyl-D-erythritol 4-phosphate. 2-C-Methyl-D-erythritol 4-phosphate + NADP+ <=> 1-Deoxy-D-xylulose 5-phosphate + NADPH + H+ (R05688, EC 1.1.1.267). Catalysed by 1-deoxy-D-xylulose-5-phosphate reductoisomerase: EEW87_009650.
Step 3: 2-C-Methyl-D-erythritol 4-phosphate => 4-(Cytidine 5'-diphospho)-2-C-methyl-D-erythritol. 2-C-Methyl-D-erythritol 4-phosphate + CTP <=> 4-(Cytidine 5'-diphospho)-2-C-methyl-D-erythritol + Diphosphate (R05633, EC 2.7.7.60). Catalysed by 2-C-methyl-D-erythritol 4-phosphate cytidylyltransferase: EEW87_013490.
Step 4: 4-(Cytidine 5'-diphospho)-2-C-methyl-D-erythritol => 2-Phospho-4-(cytidine 5'-diphospho)-2-C-methyl-D-erythritol. 4-(Cytidine 5'-diphospho)-2-C-methyl-D-erythritol + ATP <=> 2-Phospho-4-(cytidine 5'-diphospho)-2-C-methyl-D-erythritol + ADP (R05634, EC 2.7.1.148). Catalysed by 4-diphosphocytidyl-2-C-methyl-D-erythritol kinase: EEW87_002980.
Step 5: 2-Phospho-4-(cytidine 5'-diphospho)-2-C-methyl-D-erythritol => 2-C-Methyl-D-erythritol 2,4-cyclodiphosphate. 2-Phospho-4-(cytidine 5'-diphospho)-2-C-methyl-D-erythritol <=> 2-C-Methyl-D-erythritol 2,4-cyclodiphosphate + CMP (R05637, EC 4.6.1.12). Catalysed by 2-C-methyl-D-erythritol 2,4-cyclodiphosphate synthase: EEW87_013480.
Step 6: 2-C-Methyl-D-erythritol 2,4-cyclodiphosphate => 1-Hydroxy-2-methyl-2-butenyl 4-diphosphate. 2-C-Methyl-D-erythritol 2,4-cyclodiphosphate + 2 Reduced ferredoxin <=> 1-Hydroxy-2-methyl-2-butenyl 4-diphosphate + H2O + 2 Oxidized ferredoxin (R08689, EC 1.17.7.1). Catalysed by (E)-4-hydroxy-3-methylbut-2-enyl-diphosphate synthase: ispG (EEW87_009635). Alternatively: 1-Hydroxy-2-methyl-2-butenyl 4-diphosphate + H2O + Oxidized flavodoxin <=> 2-C-Methyl-D-erythritol 2,4-cyclodiphosphate + Reduced flavodoxin (R10859, EC 1.17.7.3). Catalysed by (E)-4-hydroxy-3-methylbut-2-enyl-diphosphate synthase: ispG.
Step 7: 1-Hydroxy-2-methyl-2-butenyl 4-diphosphate => Isopentenyl diphosphate. 1-Hydroxy-2-methyl-2-butenyl 4-diphosphate + 2 Reduced ferredoxin + 2 H+ <=> Isopentenyl diphosphate + 2 Oxidized ferredoxin + H2O (R05884, EC 1.17.7.4). Catalysed by 4-hydroxy-3-methylbut-2-en-1-yl diphosphate reductase: EEW87_011600.
Step 8: Isopentenyl diphosphate <=> Dimethylallyl diphosphate (R01123, EC 5.3.3.2). Catalysed by isopentenyl-diphosphate Delta-isomerase: EEW87_005530.

## C10-C20 isoprenoid biosynthesis, bacteria (module M00364, complete in this genome)
Step 1: Dimethylallyl diphosphate + Isopentenyl diphosphate => Geranyl diphosphate. Dimethylallyl diphosphate + Isopentenyl diphosphate <=> Diphosphate + Geranyl diphosphate (R01658, EC 2.5.1.1). Catalysed by geranylgeranyl diphosphate synthase, type I: EEW87_008455; geranylgeranyl diphosphate synthase, type II: EEW87_005525.
Step 2: Geranyl diphosphate + Isopentenyl diphosphate => trans,trans-Farnesyl diphosphate. Geranyl diphosphate + Isopentenyl diphosphate <=> Diphosphate + trans,trans-Farnesyl diphosphate (R02003, EC 2.5.1.10). Catalysed by geranylgeranyl diphosphate synthase, type I: EEW87_008455; geranylgeranyl diphosphate synthase, type II: EEW87_005525.
Step 3: trans,trans-Farnesyl diphosphate + Isopentenyl diphosphate => Geranylgeranyl diphosphate. trans,trans-Farnesyl diphosphate + Isopentenyl diphosphate <=> Diphosphate + Geranylgeranyl diphosphate (R02061, EC 2.5.1.29). Catalysed by geranylgeranyl diphosphate synthase, type I: EEW87_008455; geranylgeranyl diphosphate synthase, type II: EEW87_005525.

## Further reactions
- Acetyl-CoA <=> Acetoacetyl-CoA. 2 Acetyl-CoA <=> CoA + Acetoacetyl-CoA (R00238, EC 2.3.1.16, 2.3.1.9). Catalysed by acetyl-CoA C-acetyltransferase: EEW87_000940, EEW87_003125, EEW87_007950, EEW87_010475, EEW87_016130, EEW87_016135, EEW87_012100.
- Geranyl diphosphate + Isopentenyl diphosphate => 2-cis,6-trans-Farnesyl diphosphate. Geranyl diphosphate + Isopentenyl diphosphate <=> 2-cis,6-trans-Farnesyl diphosphate + Diphosphate (R08528, EC 2.5.1.68). Catalysed by short-chain Z-isoprenyl diphosphate synthase: EEW87_003185.
- 1-Hydroxy-2-methyl-2-butenyl 4-diphosphate => Dimethylallyl diphosphate. Dimethylallyl diphosphate + 2 Oxidized ferredoxin + H2O <=> 1-Hydroxy-2-methyl-2-butenyl 4-diphosphate + 2 Reduced ferredoxin + 2 H+ (R08210, EC 1.17.7.4). Catalysed by 4-hydroxy-3-methylbut-2-en-1-yl diphosphate reductase: EEW87_011600.
- trans,trans-Farnesyl diphosphate => di-trans,poly-cis-Undecaprenyl diphosphate. trans,trans-Farnesyl diphosphate + 8 Isopentenyl diphosphate <=> di-trans,poly-cis-Undecaprenyl diphosphate + 8 Diphosphate (R06447, EC 2.5.1.31). Catalysed by undecaprenyl diphosphate synthase: EEW87_005805.

## Compounds on the reference map, across all species
Pyruvate; Acetyl-CoA; D-Glyceraldehyde 3-phosphate; Isopentenyl diphosphate; Dimethylallyl diphosphate; Acetoacetyl-CoA; Geranyl diphosphate; Geranylgeranyl diphosphate; (S)-3-Hydroxy-3-methylglutaryl-CoA; (R)-Mevalonate; trans,trans-Farnesyl diphosphate; (R)-5-Phosphomevalonate; (2E,6E)-Farnesol; (R)-5-Diphosphomevalonate; all-trans-Hexaprenyl diphosphate; cis-1,4-Polyisoprene; 2-trans,6-trans-Farnesal; all-trans-Nonaprenyl diphosphate; all-trans-Octaprenyl diphosphate; all-trans-Heptaprenyl diphosphate; Protein C-terminal S-farnesyl-L-cysteine; di-trans,poly-cis-Undecaprenyl diphosphate; Protein C-terminal S-farnesyl-L-cysteine methyl ester; Phytyl diphosphate; ditrans,polycis-Polyprenyl diphosphate; Polyprenol; 2-C-Methyl-D-erythritol 4-phosphate; 4-(Cytidine 5'-diphospho)-2-C-methyl-D-erythritol; 2-Phospho-4-(cytidine 5'-diphospho)-2-C-methyl-D-erythritol; 1-Deoxy-D-xylulose 5-phosphate; 2-C-Methyl-D-erythritol 2,4-cyclodiphosphate; 1-Hydroxy-2-methyl-2-butenyl 4-diphosphate; Isoprene; 2-cis,6-trans-Farnesyl diphosphate; all-trans-Decaprenyl diphosphate; trans,octacis-Decaprenyl diphosphate; Farnesylcysteine; 2-cis,6-cis-Farnesyl diphosphate; tritrans,heptacis-Undecaprenyl diphosphate; trans,polycis-Polyprenyl diphosphate; S-Farnesyl protein; trans,trans-Farnesyl phosphate; Isopentenyl phosphate; (R)-Mevalonate 3-phosphate; (R)-Mevalonate 3,5-bisphosphate; trans-Anhydromevalonate 5-phosphate

## Modules complete in this genome
- C10-C20 isoprenoid biosynthesis, bacteria (M00364)
- C10-C20 isoprenoid biosynthesis, archaea (M00365)
- C5 isoprenoid biosynthesis, non-mevalonate pathway (M00096)

## Related pathways
- Glycolysis / Gluconeogenesis; Ubiquinone and other terpenoid-quinone biosynthesis; Cysteine and methionine metabolism; Carotenoid biosynthesis
